Pathway: Folate biosynthesis - Haematobacter massiliensis
KEGG pathway hml00790
Organism: Haematobacter massiliensis (Prokaryotes > Bacteria > Alphaproteobacteria > Haematobacter)
Projected from a reference pathway through KEGG orthologs, so not all of it need apply to this organism.
Class: Metabolism > Metabolism of cofactors and vitamins

[Molybdenum cofactor biosynthesis, GTP => molybdenum cofactor (module M00880, complete in this genome)]
1) GTP => (8S)-3',8-Cyclo-7,8-dihydroguanosine 5'-triphosphate. GTP + S-Adenosyl-L-methionine + Reduced acceptor <=> (8S)-3',8-Cyclo-7,8-dihydroguanosine 5'-triphosphate + 5'-Deoxyadenosine + L-Methionine + Acceptor (R09394, EC 4.1.99.22). Catalysed by GTP 3',8-cyclase: moaA (HmaOT1_11260).
2) (8S)-3',8-Cyclo-7,8-dihydroguanosine 5'-triphosphate => Precursor Z. (8S)-3',8-Cyclo-7,8-dihydroguanosine 5'-triphosphate + H2O <=> Precursor Z + Diphosphate (R11372, EC 4.6.1.17). Catalysed by cyclic pyranopterin monophosphate synthase: moaC (HmaOT1_07535).
3) Precursor Z => Molybdopterin. Precursor Z + 2 Thiocarboxy-[sulfur-carrier protein] <=> Molybdopterin + 2 Sulfur-carrier protein (R09395, EC 2.8.1.12). Catalysed by molybdopterin synthase catalytic subunit: HmaOT1_03695.
4) Molybdopterin => Adenylated molybdopterin. ATP + Molybdopterin <=> Diphosphate + Adenylated molybdopterin (R09726, EC 2.7.7.75). Catalysed by molybdopterin adenylyltransferase: moaB (HmaOT1_03760).
5) Adenylated molybdopterin => Molybdoenzyme molybdenum cofactor. Adenylated molybdopterin + Molybdate <=> Molybdoenzyme molybdenum cofactor + AMP + H2O (R09735, EC 2.10.1.1). Catalysed by molybdopterin molybdotransferase: HmaOT1_07530, HmaOT1_17930.

[Tetrahydrofolate biosynthesis, GTP => THF (module M00126, partly present)]
1) GTP => Formamidopyrimidine nucleoside triphosphate. GTP + H2O <=> Formamidopyrimidine nucleoside triphosphate (R00428, EC 3.5.4.16). Catalysed by GTP cyclohydrolase IB: HmaOT1_04635.
2) Formamidopyrimidine nucleoside triphosphate => 2,5-Diaminopyrimidine nucleoside triphosphate. Formamidopyrimidine nucleoside triphosphate + H2O <=> 2,5-Diaminopyrimidine nucleoside triphosphate + Formate (R05046, EC 3.5.4.16). Catalysed by GTP cyclohydrolase IB: HmaOT1_04635.
3) 2,5-Diaminopyrimidine nucleoside triphosphate <=> 2,5-Diamino-6-(5'-triphosphoryl-3',4'-trihydroxy-2'-oxopentyl)-amino-4-oxopyrimidine (R05048, EC 3.5.4.16). Catalysed by GTP cyclohydrolase IB: HmaOT1_04635.
4) 2,5-Diamino-6-(5'-triphosphoryl-3',4'-trihydroxy-2'-oxopentyl)-amino-4-oxopyrimidine => 7,8-Dihydroneopterin 3'-triphosphate. 7,8-Dihydroneopterin 3'-triphosphate + H2O <=> 2,5-Diamino-6-(5'-triphosphoryl-3',4'-trihydroxy-2'-oxopentyl)-amino-4-oxopyrimidine (R04639, EC 3.5.4.16). Catalysed by GTP cyclohydrolase IB: HmaOT1_04635.
5) 7,8-Dihydroneopterin 3'-triphosphate => Dihydroneopterin phosphate. Reaction R04638. No gene is listed for this step.
6) Dihydroneopterin phosphate => 7,8-Dihydroneopterin. Reaction R04621. No gene is listed for this step.
7) 7,8-Dihydroneopterin => 6-(Hydroxymethyl)-7,8-dihydropterin. 7,8-Dihydroneopterin <=> Glycolaldehyde + 6-(Hydroxymethyl)-7,8-dihydropterin (R03504, EC 4.1.2.25). Catalysed by 7,8-dihydroneopterin aldolase/epimerase/oxygenase: HmaOT1_04685.
8) 6-(Hydroxymethyl)-7,8-dihydropterin => 6-Hydroxymethyl-7,8-dihydropterin diphosphate. ATP + 6-(Hydroxymethyl)-7,8-dihydropterin <=> AMP + 6-Hydroxymethyl-7,8-dihydropterin diphosphate (R03503, EC 2.7.6.3). Catalysed by 2-amino-4-hydroxy-6-hydroxymethyldihydropteridine diphosphokinase: folK (HmaOT1_02310).
9) From the product of step 7: 6-(Hydroxymethyl)-7,8-dihydropterin => Dihydropteroate. 6-(Hydroxymethyl)-7,8-dihydropterin + 4-Aminobenzoate <=> Dihydropteroate + H2O (R03066, EC 2.5.1.15). Catalysed by dihydropteroate synthase: folP (HmaOT1_04690).
10) From the product of step 8: 6-Hydroxymethyl-7,8-dihydropterin diphosphate => Dihydropteroate. 6-Hydroxymethyl-7,8-dihydropterin diphosphate + 4-Aminobenzoate <=> Diphosphate + Dihydropteroate (R03067, EC 2.5.1.15). Catalysed by dihydropteroate synthase: folP.
11) Dihydropteroate => Dihydrofolate. ATP + Dihydropteroate + L-Glutamate <=> ADP + Orthophosphate + Dihydrofolate (R02237, EC 6.3.2.12, 6.3.2.17). Catalysed by dihydrofolate synthase / folylpolyglutamate synthase: HmaOT1_12200.
12) Dihydrofolate <=> Tetrahydrofolate. Reaction R00936 or R00939. No gene is listed for this step.

[Further reactions]
  GTP => 2,5-Diamino-6-(5-phospho-D-ribosylamino)pyrimidin-4(3H)-one. GTP + 4 H2O <=> Formate + 2,5-Diamino-6-(5-phospho-D-ribosylamino)pyrimidin-4(3H)-one + 2 Orthophosphate (R00425, EC 3.5.4.25). Catalysed by GTP cyclohydrolase II: ribA (HmaOT1_01830); 3,4-dihydroxy 2-butanone 4-phosphate synthase / GTP cyclohydrolase II: ribB (HmaOT1_08765).
  7,8-Dihydroneopterin => 7,8-Dihydroxanthopterin. 7,8-Dihydroneopterin + Oxygen <=> 7,8-Dihydroxanthopterin + Formate + Glycolaldehyde (R11037, EC 1.13.11.81). Catalysed by 7,8-dihydroneopterin aldolase/epimerase/oxygenase: HmaOT1_04685.
  7,8-Dihydroneopterin <=> 7,8-Dihydromonapterin (R11073, EC 5.1.99.8). Catalysed by 7,8-dihydroneopterin aldolase/epimerase/oxygenase: HmaOT1_04685.
  Tetrahydrofolate <=> THF-L-glutamate. ATP + Tetrahydrofolate + L-Glutamate <=> ADP + Orthophosphate + THF-L-glutamate (R00942, EC 6.3.2.17). Catalysed by dihydrofolate synthase / folylpolyglutamate synthase: HmaOT1_12200.
  Molybdoenzyme molybdenum cofactor => Guanylyl molybdenum cofactor. Molybdoenzyme molybdenum cofactor + GTP <=> Guanylyl molybdenum cofactor + Diphosphate (R11581, EC 2.7.7.77). Catalysed by molybdenum cofactor guanylyltransferase: mobA (HmaOT1_17920).
  Molybdoenzyme molybdenum cofactor => Cytidylyl molybdenum cofactor. Molybdoenzyme molybdenum cofactor + CTP <=> Cytidylyl molybdenum cofactor + Diphosphate (R11582, EC 2.7.7.76). Catalysed by molybdenum cofactor cytidylyltransferase: HmaOT1_12395.
  THF-polyglutamate <=> THF-polyglutamate. ATP + THF-polyglutamate(n) + L-Glutamate <=> ADP + Orthophosphate + THF-polyglutamate(n+1) (R04241, EC 6.3.2.17). Catalysed by dihydrofolate synthase / folylpolyglutamate synthase: HmaOT1_12200.

[Modules complete in this genome]
  Molybdenum cofactor biosynthesis, GTP => molybdenum cofactor (M00880)
